RNA processing > mRNA silencing > miRNA pathway > miRNA nuclease (SDN1)
Oryza sativa ssp. indica, MapMan bin assignment (PLAZA 5.0)

Identifier: 16.9.2.6
Parent bin: RNA processing > mRNA silencing > miRNA pathway

Genes assigned to this bin (1):
- OsR498G0409392200.01
